Organism: Barnesiella viscericola DSM 18177 C46, genome GCF_000512915.1 (Bacteroidota); 3 of 4 orthologous groups of one pathway present.

- ProB, Glutamate 5-kinase (COG0263; EC 2.7.2.11): BARVI_RS08325 (WP_025278789.1, 362 aa)
  L-glutamate + ATP = L-glutamyl 5-phosphate + ADP
- ProA, Gamma-glutamyl phosphate reductase (COG0014; EC 1.2.1.41): BARVI_RS08320 (WP_025278788.1, 417 aa)
  L-glutamate 5-semialdehyde + phosphate + NADP(+) = L-glutamyl 5-phosphate + NADPH + H(+)
- ProC, Pyrroline-5-carboxylate reductase (COG0345; EC 1.5.1.2): BARVI_RS09100 (WP_025278940.1, 262 aa)
  (1) L-proline + NAD(+) = (S)-1-pyrroline-5-carboxylate + NADH + 2 H(+). (2) L-proline + NADP(+) = (S)-1-pyrroline-5-carboxylate + NADPH + 2 H(+)
Not found in this genome: OCDMu (COG2423)

Pathway or system: Proline biosynthesis.
